L-lysine biosynthesis via DAP pathway in Teredinibacter turnerae T7901

Class: Amino-acid biosynthesis. Proteins placed by automatic annotation (unreviewed entries).

Sub-pathway: (S)-tetrahydrodipicolinate from L-aspartate
Step 1 of 4: aspartate kinase (EC 2.7.2.4). Genes: TERTU_2810 (C5BMP9)
  L-aspartate + ATP = 4-phospho-L-aspartate + ADP [RHEA:23776]
Step 2 of 4: aspartate-semialdehyde dehydrogenase (EC 1.2.1.11). Genes: asd (TERTU_2499, C5BL63)
  L-aspartate 4-semialdehyde + phosphate + NADP(+) = 4-phospho-L-aspartate + NADPH + H(+) [RHEA:24284]

Sub-pathway: L-lysine from DL-2,6-diaminopimelate
Step 1 of 1: diaminopimelate decarboxylase (EC 4.1.1.20). Genes: lysA (TERTU_4179, C5BUL5)
  meso-2,6-diaminopimelate + H(+) = L-lysine + CO2 [RHEA:15101]

Sub-pathway: LL-2,6-diaminopimelate from (S)-tetrahydrodipicolinate (succinylase route)
Step 1 of 3: 2,3,4,5-tetrahydropyridine-2,6-dicarboxylate N-succinyltransferase (EC 2.3.1.117). Genes: dapD (TERTU_0999, C5BQF0)
  (S)-2,3,4,5-tetrahydrodipicolinate + succinyl-CoA + H2O = (S)-2-succinylamino-6-oxoheptanedioate + CoA [RHEA:17325]
